Pathway: Teichoic acid biosynthesis - Pseudomonas canadensis
KEGG pathway pcaa00552
Organism: Pseudomonas canadensis (Prokaryotes > Bacteria > other Gammaproteobacteria > Pseudomonas)
The steps and any description are KEGG's general ones. This genome's genes are matched to them by orthology.
Class: Metabolism > Glycan biosynthesis and metabolism

Reactions
di-trans,poly-cis-Undecaprenyl diphosphate => di-trans,poly-cis-Undecaprenyl phosphate. di-trans,poly-cis-Undecaprenyl diphosphate + H2O <=> di-trans,poly-cis-Undecaprenyl phosphate + Orthophosphate (R05627, EC 3.6.1.27). Catalysed by undecaprenyl-diphosphatase: V6L78_20085, V6L78_22405.
UDP-N-acetyl-alpha-D-glucosamine => UDP-2-acetamido-4-dehydro-2,6-dideoxyglucose. UDP-N-acetyl-alpha-D-glucosamine <=> UDP-2-acetamido-4-dehydro-2,6-dideoxyglucose + H2O (R10266, EC 4.2.1.135). Catalysed by UDP-N-acetylglucosamine 4,6-dehydratase: V6L78_24065, V6L78_25805.
